A KEGG organism pathway
Organism: Gracilibacillus salinarum (Prokaryotes > Bacteria > Bacilli > Gracilibacillus)
Genes are placed on KEGG's reference pathway by orthology. The organism may not use every step.

[Reactions]
  dTDP-glucose => dTDP-4-oxo-6-deoxy-D-glucose. dTDP-glucose <=> dTDP-4-oxo-6-deoxy-D-glucose + H2O (R06513, EC 4.2.1.46). Catalysed by dTDP-glucose 4,6-dehydratase: rfbB (MUN87_13225).
  (S)-4-Hydroxymandelate => 4-Hydroxyphenylglyoxylate. (S)-4-Hydroxymandelate + Oxygen <=> 4-Hydroxyphenylglyoxylate + Hydrogen peroxide (R06633, EC 1.1.3.46). Catalysed by 4-hydroxymandelate oxidase: MUN87_21740.

The pathway described above: Biosynthesis of vancomycin group antibiotics - Gracilibacillus salinarum
KEGG pathway gsm01055
Class: Metabolism > Metabolism of terpenoids and polyketides
